A KEGG organism pathway
Organism: Pseudomonas alvandae SWRI17 (Prokaryotes > Bacteria > other Gammaproteobacteria > Pseudomonas)
Genes are placed on KEGG's reference pathway by orthology. The organism may not use every step.

Reactions:
- Acetyl-CoA => Malonyl-CoA. ATP + Acetyl-CoA + HCO3- <=> ADP + Orthophosphate + Malonyl-CoA (R00742, EC 6.4.1.2). Catalysed by acetyl-CoA/propionyl-CoA/long-chain acyl-CoA carboxylase, biotin carboxylase, biotin carboxyl carrier protein: KSS97_18165.
- Malonyl-CoA + Acyl-carrier protein => Malonyl-[acyl-carrier protein]. Malonyl-CoA + Acyl-carrier protein <=> CoA + Malonyl-[acyl-carrier protein] (R01626, EC 2.3.1.39). Catalysed by [acyl-carrier-protein] S-malonyltransferase: fabD (KSS97_09040).
- Very-long-chain acyl-CoA => Very-long-chain alpha-carboxyacyl-CoA. ATP + Very-long-chain acyl-CoA + HCO3- <=> ADP + Orthophosphate + Very-long-chain alpha-carboxyacyl-CoA (R13256, EC 6.4.1.-). Catalysed by acetyl-CoA/propionyl-CoA/long-chain acyl-CoA carboxylase, biotin carboxylase, biotin carboxyl carrier protein: KSS97_18165.
- Apo-[acyl-carrier protein] => Acyl-carrier protein. CoA + Apo-[acyl-carrier protein] <=> Adenosine 3',5'-bisphosphate + Acyl-carrier protein (R01625, EC 2.7.8.7). Catalysed by enterobactin synthetase component D / holo-[acyl-carrier protein] synthase: KSS97_07875.

Compounds on the reference map, across all species:
Acetyl-CoA; D-Glucose; Malonyl-CoA; Acyl-carrier protein; alpha,alpha-Trehalose; Malonyl-[acyl-carrier protein]; Long-chain acyl-CoA; Apo-[acyl-carrier protein]; Long-chain acyl-[acyl-carrier protein]; Very-long-chain acyl-CoA; Glucose monomycolate; Very-long-chain alpha-carboxyacyl-CoA; Long-chain 3-oxoacyl-[acyl-carrier protein]; Long-chain (3R)-3-hydroxyacyl-[acyl-carrier protein]; Long-chain trans-2-enoyl-[acyl-carrier protein]; Very-long-chain acyl-[acyl-carrier protein]; Very-long-chain 3-oxoacyl-[acyl-carrier protein]; Very-long-chain (3R)-3-hydroxyacyl-[acyl-carrier protein]; Very-long-chain trans-2-enoyl-[acyl-carrier protein]; Ultra-long-chain mono-unsaturated acyl-[acyl-carrier protein]; Ultra-long-chain mono-unsaturated 3-oxo-fatty acyl-[acyl-carrier protein]; Ultra-long-chain mono-unsaturated (3R)-3-hydroxyacyl-[acyl-carrier protein]; Ultra-long-chain mono-unsaturated trans-2-enoyl-[acyl-carrier protein]; Ultra-long-chain di-unsaturated acyl-[acyl-carrier protein]; Ultra-long-chain di-unsaturated 3-oxo-fatty acyl-[acyl-carrier protein]; Ultra-long-chain di-unsaturated (3R)-3-hydroxyacyl-[acyl-carrier protein]; Ultra-long-chain di-unsaturated trans-2-enoyl-[acyl-carrier protein]; Meromycolic acid; Meromycoloyl-[acp Pks13]; Trehalose mycolic-beta-ketoester; Trehalose monomycolate; Trehalose dimycolate; Mycolic acid; mAGP

The pathway described above: Mycolic acid biosynthesis - Pseudomonas alvandae SWRI17
KEGG pathway palv00074
Class: Metabolism > Lipid metabolism

Mycolic acids are alpha-alkyl, beta-hydroxy long-chain fatty acids, which are essential components of the cell walls of mycobacteria and related bacteria such as Nocardia and Rhodococcus. The structures of mycolic acids are composed of a meromycolic chain and an alpha-branch. Functional groups and carbon chain lengths vary depending on the genus, species and strain levels of bacteria. Corynebacteria also synthesize mycolic acids, called corynomycolic acids, which are shorter and less modified than mycobacterial mycolic acids. In mycobacteria, the biosynthetic pathway starts with de novo synthesis and elongation of fatty acids by FAS I and FAS II, respectively. FAS II products undergo further elongation, desaturation and modification to produce meromycolic acids, while carboxylation of very-long-chain acyl-CoA further elongated by FAS I yields carboxyacyl-CoA (alpha-branch). Mycolic beta-ketoester formed by condensation of the activated meromycolic chain and the carboxylated acyl chain, upon reduction, leads to the mature mycolate, TMM (trehalose monomycolate). Mycolyltransferase (Ag85) then catalyzes the transfer of a mycolate from TMM to the cell wall arabinogalactan and to other TMMs to form mAGP and TDM (trehalose dimycolate), respectively.

Related pathways:
- Fatty acid biosynthesis; Starch and sucrose metabolism
